Protein sumoylation in Certhia brachydactyla

Class: Protein modification. Proteins placed by automatic annotation (unreviewed entries).

Other members. Genes: Nsmce2 (CERBRA_R01207, A0A7L1VY03), Pias2 (CERBRA_R04286, A0A7L1WJN1), Pias1_1 (CERBRA_R13411, A0A7L1WKJ0)
